UDP-alpha-D-xylose biosynthesis in Ciconia maguari

Class: Nucleotide-sugar biosynthesis. Proteins placed by automatic annotation (unreviewed entries).

Sub-pathway: UDP-alpha-D-xylose from UDP-alpha-D-glucuronate
Step 1 of 1: UDP-glucuronate decarboxylase (EC 4.1.1.35). Genes: Uxs1 (CICMAG_R11312, A0A7L0AEC0)
  UDP-alpha-D-glucuronate + H(+) = UDP-alpha-D-xylose + CO2 [RHEA:23916]
